Carotenoid biosynthesis in Arabidopsis lyrata subsp. lyrata
Subsystem of Path2Models BMID000000141464, a genome-scale metabolic model of Arabidopsis lyrata subsp. lyrata. It holds 45 reactions and 28 genes.
The model assigns no subsystems; reactions are grouped by the KEGG pathway of their KEGG reaction, so a group may be only a fragment of its pathway. Arrows are two-way because the pipeline did not curate directions.

1. abscisate,NADPH:oxygen oxidoreductase (8'-hydroxylating), EC 1.14.13.93
   H2O + (+)-8'-hydroxyabscisate + NADP(+) ⇌ H(+) + (+)-abscisate + dioxygen + NADPH  (intracellular)
   Genes: LOC9321370 or LOC9317095 or LOC9304019 or LOC9301326

2. abscisic-aldehyde:oxygen oxidoreductase, EC 1.2.3.14
   H(+) + (+)-abscisate + hydrogen peroxide ⇌ abscisic aldehyde + H2O + dioxygen  (intracellular)
   Genes: LOC9316951

3. xanthoxin:NAD+ oxidoreductase, EC 1.1.1.288
   H(+) + NADH(2-) + abscisic aldehyde ⇌ 2-cis,4-trans-xanthoxin + NAD(+)  (intracellular)
   Genes: LOC9327753

4. 9'-cis-Neoxanthin:9-cis-epoxycarotenoid dioxygenase, EC 1.13.11.51
   2-cis,4-trans-xanthoxin + (3S,5R,6R)-3,5-dihydroxy-6,7-didehydro-5,6-dihydro-12'-apo-beta-caroten-12'-al ⇌ 9'-cis-neoxanthin + dioxygen  (intracellular)
   Genes: LOC9329661 or LOC9321111 or LOC9304074 or LOC9319543 or LOC9304023 or LOC9299069

5. alpha-cryptoxanthin,NADH:oxygen 3-oxidoreductase, EC 1.14.13.129
   H2O + lutein + NAD(+) ⇌ H(+) + NADH(2-) + alpha-cryptoxanthin + dioxygen  (intracellular)
   Genes: LOC9303669 or LOC9300260

6. alpha-carotene,hydrogen-donor:oxygen oxidoreductase (3'-hydroxylating), EC 1.14.99.45
   H2O + alpha-cryptoxanthin + an oxidized electron acceptor ⇌ alpha-carotene + AH2 + dioxygen  (intracellular)
   Genes: LOC9313971

7. alpha-carotene,NADH:oxygen 3-oxidoreductase, EC 1.14.13.129
   H2O + NAD(+) + zeinoxanthin ⇌ H(+) + NADH(2-) + alpha-carotene + dioxygen  (intracellular)
   Genes: LOC9303669 or LOC9300260 or LOC9329748

8. carotenoid beta-end group lyase (decyclizing), EC 5.5.1.-, 5.5.1.19
   delta-carotene ⇌ alpha-carotene  (intracellular)
   Genes: LOC9318724

9. zeaxanthin,NADH:oxygen oxidoreductase, EC 1.14.13.90
   H2O + all-trans-violaxanthin + NAD(+) ⇌ H(+) + NADH(2-) + dioxygen + antheraxanthin  (intracellular)
   Genes: LOC9301107 or LOC9325766

10. violaxanthin:ascorbate oxidoreductase, EC 1.10.99.3
   H2O + L-dehydroascorbate + antheraxanthin ⇌ ascorbate + all-trans-violaxanthin  (intracellular)
   Genes: LOC9325766 or LOC9301107

11. zeaxanthin,NAD(P)H:oxygen oxidoreductase, EC 1.14.13.90
   H2O + NADP(+) + all-trans-violaxanthin ⇌ H(+) + dioxygen + antheraxanthin + NADPH  (intracellular)
   Genes: LOC9301107 or LOC9325766

12. antheraxanthin:ascorbate oxidoreductase, EC 1.10.99.3
   H2O + L-dehydroascorbate + zeaxanthin ⇌ ascorbate + antheraxanthin  (intracellular)
   Genes: LOC9325766 or LOC9301107

13. zeaxanthin,NADH:oxygen oxidoreductase, EC 1.14.13.90
   H2O + antheraxanthin + NAD(+) ⇌ H(+) + NADH(2-) + dioxygen + zeaxanthin  (intracellular)
   Genes: LOC9301107 or LOC9325766

14. zeaxanthin,NADPH:oxygen oxidoreductase, EC 1.14.13.90
   H2O + NADP(+) + antheraxanthin ⇌ H(+) + dioxygen + zeaxanthin + NADPH  (intracellular)
   Genes: LOC9301107 or LOC9325766

15. beta-cryptoxanthin,NADH:oxygen 3'-oxidoreductase, EC 1.14.13.129
   H2O + zeaxanthin + NAD(+) ⇌ H(+) + NADH(2-) + beta-cryptoxanthin + dioxygen  (intracellular)
   Genes: LOC9303669 or LOC9300260 or LOC9329748

16. beta-carotene,NADH:oxygen 3-oxidoreductase, EC 1.14.13.129
   beta-cryptoxanthin + H2O + NAD(+) ⇌ H(+) + NADH(2-) + dioxygen + all-trans-beta-carotene  (intracellular)
   Genes: LOC9303669 or LOC9300260 or LOC9329748

17. carotenoid beta-end group lyase (decyclizing), EC 5.5.1.19
   all-trans-beta-carotene ⇌ gamma-carotene  (intracellular)
   Genes: LOC9318724

18. carotenoid beta-end group lyase (decyclizing), EC 5.5.1.19
   lycopene ⇌ gamma-carotene  (intracellular)
   Genes: LOC9318724

19. echinenone,NADH:oxygen 3'-oxidoreductase, EC 1.14.13.129
   H2O + 3'-hydroxyechinenone + NAD(+) ⇌ H(+) + NADH(2-) + echinenone + dioxygen  (intracellular)
   Genes: LOC9303669 or LOC9300260

20. echinenone,NADH:oxygen 3-oxidoreductase, EC 1.14.13.129
   H2O + 3-hydroxyechinenone + NAD(+) ⇌ H(+) + NADH(2-) + echinenone + dioxygen  (intracellular)
   Genes: LOC9303669 or LOC9300260

21. canthaxanthin,NADH:oxygen 3-oxidoreductase, EC 1.14.13.129
   H2O + adonirubin + NAD(+) ⇌ H(+) + NADH(2-) + canthaxanthin + dioxygen  (intracellular)
   Genes: LOC9303669 or LOC9300260

22. phoenicoxanthin,NADH:oxygen 3'-oxidoreductase, EC 1.14.13.129
   H2O + astaxanthin + NAD(+) ⇌ H(+) + NADH(2-) + adonirubin + dioxygen  (intracellular)
   Genes: LOC9303669 or LOC9300260

23. 3'-hydroxyechinenone,NADH:oxygen 3-oxidoreductase, EC 1.14.13.129
   H2O + adonixanthin + NAD(+) ⇌ H(+) + NADH(2-) + 3'-hydroxyechinenone + dioxygen  (intracellular)
   Genes: LOC9303669 or LOC9300260

24. 3-hydroxyechinenone,NADH:oxygen 3'-oxidoreductase, EC 1.14.13.129
   H2O + adonixanthin + NAD(+) ⇌ H(+) + NADH(2-) + dioxygen + 3-hydroxyechinenone  (intracellular)
   Genes: LOC9303669 or LOC9300260

25. 9-cis-Violaxanthin:9-cis-epoxycarotenoid dioxygenase, EC 1.13.11.51
   2-cis,4-trans-xanthoxin + (3S,5R,6S)-5,6-epoxy-3-hydroxy-5,6-dihydro-12'-apo-beta-caroten-12'-al ⇌ 9-cis-violaxanthin + dioxygen  (intracellular)
   Genes: LOC9329661 or LOC9321111 or LOC9304074 or LOC9319543 or LOC9304023 or LOC9299069

26. Zeinoxanthin,hydrogen-donor:oxygen oxidoreductase (3'-hydroxylating), EC 1.14.99.45
   H2O + lutein + an oxidized electron acceptor ⇌ AH2 + dioxygen + zeinoxanthin  (intracellular)
   Genes: LOC9313971

27. Neurosporene, hydrogen-donor:oxygen oxidoreductase, EC 1.3.5.6, 1.3.99.26, 1.3.99.30, 1.3.99.31
   2 H2O + lycopene + an oxidized electron acceptor ⇌ AH2 + dioxygen + neurosporene  (intracellular)
   Genes: LOC9320542

28. zeta-Carotene, hydrogen-donor:oxygen oxidoreductase, EC 1.3.5.6, 1.3.99.26, 1.3.99.28, 1.3.99.30, 1.3.99.31
   2 H2O + an oxidized electron acceptor + neurosporene ⇌ all-trans-zeta-carotene + AH2 + dioxygen  (intracellular)
   Genes: LOC9320542

29. 15-cis-phytoene:acceptor oxidoreductase, EC 1.3.5.5, 1.3.99.-, 1.3.99.28, 1.3.99.29, 1.3.99.30, 1.3.99.31
   all-trans-zeta-carotene + AH2 ⇌ all-trans-phytofluene + an oxidized electron acceptor  (intracellular)
   Genes: LOC9306401

30. 15-cis-phytoene:plastoquinone oxidoreductase, EC 1.3.5.5
   all-trans-phytofluene + AH2 ⇌ all-trans-phytoene + an oxidized electron acceptor  (intracellular)
   Genes: LOC9306401

31. prephytoene diphosphate:geranylgeranyl-diphosphate geranylgeranyltransferase, EC 2.5.1.32, 2.5.1.99
   diphosphate(3-) + all-trans-phytoene ⇌ (1R,2R,3R)-prephytoene diphosphate  (intracellular)
   Genes: LOC9307825

32. prephytoene diphosphate:geranylgeranyl-diphosphate geranylgeranyltransferase, EC 2.5.1.32
   diphosphate(3-) + 15-cis-phytoene ⇌ (1R,2R,3R)-prephytoene diphosphate  (intracellular)
   Genes: LOC9307825

33. Geranylgeranyl-diphosphate:geranylgeranyl-diphosphate geranylgeranyltransferase, EC 2.5.1.32, 2.5.1.99
   2 Geranylgeranyl diphosphate ⇌ diphosphate(3-) + (1R,2R,3R)-prephytoene diphosphate  (intracellular)
   Genes: LOC9307825

34. farnesyl-diphosphate:farnesyl-diphosphate farnesyltransferase, EC 2.5.1.-, 2.5.1.103, 2.5.1.21, 2.5.1.96
   2 Farnesyl diphosphate ⇌ diphosphate(3-) + presqualene diphosphate  (intracellular)
   Genes: LOC9303181 or LOC9305204

35. carotenoid beta-end group lyase (decyclizing), EC 5.5.1.-, 5.5.1.19
   neurosporene ⇌ beta-zeacarotene  (intracellular)
   Genes: LOC9318724

36. carotenoid beta-end group lyase (decyclizing), EC 5.5.1.19
   beta-zeacarotene ⇌ 7,8-Dihydro-beta-carotene  (intracellular)
   Genes: LOC9318724

37. beta-D-glucopyranosyl abscisate glucohydrolase, EC 3.2.1.175
   H2O + (+)-abscisic acid D-glucopyranosyl ester ⇌ H(+) + (+)-abscisate + D-glucopyranose  (intracellular)
   Genes: LOC9327759

38. carotenoid psi-end group lyase (decyclizing), EC 5.5.1.18
   lycopene ⇌ delta-carotene  (intracellular)
   Genes: LOC9300569

39. carotenoid psi-end group lyase (decyclizing), EC 5.5.1.18
   delta-carotene ⇌ epsilon-carotene  (intracellular)
   Genes: LOC9300569

40. 9,15,9'-tricis-zeta-carotene cis-trans-isomerase, EC 5.2.1.12
   9,9'-di-cis-zeta-carotene ⇌ 9,9',15-tri-cis-zeta-carotene  (intracellular)
   Genes: LOC9328664

41. 15,9'-dicis-phytofluene:plastoquinone oxidoreductase, EC 1.3.5.5
   9,9',15-tri-cis-zeta-carotene + Plastoquinol ⇌ 15,9'-di-cis-phytofluene + Plastoquinone  (intracellular)
   Genes: LOC9306401

42. 15-cis-phytoene:plastoquinone oxidoreductase, EC 1.3.5.5
   15-cis-phytoene + Plastoquinone ⇌ 15,9'-di-cis-phytofluene + Plastoquinol  (intracellular)
   Genes: LOC9306401

43. 9,9'-dicis-zeta-carotene:quinone oxidoreductase, EC 1.3.5.6
   a quinone + 9,9'-di-cis-zeta-carotene ⇌ a quinol + 7,9,9'-tri-cis-neurosporene  (intracellular)
   Genes: LOC9320542

44. 7,9,9'-tricis-neurosporene:quinone oxidoreductase, EC 1.3.5.6
   a quinone + 7,9,9'-tri-cis-neurosporene ⇌ 7,7',9,9'-tetra-cis-lycopene + a quinol  (intracellular)
   Genes: LOC9320542

45. 7,9,7',9'-tetracis-lycopene cis-trans-isomerase, EC 5.2.1.13
   lycopene ⇌ 7,7',9,9'-tetra-cis-lycopene  (intracellular)
   Genes: LOC9328422

Genes: LOC9318724, LOC9300569, LOC9303669, LOC9300260, LOC9313971, LOC9321370, LOC9317095, LOC9304019, LOC9301326, LOC9316951, LOC9327753, LOC9329661, LOC9321111, LOC9304074, LOC9319543, LOC9304023, LOC9299069, LOC9325766, LOC9301107, LOC9329748, LOC9320542, LOC9306401, LOC9307825, LOC9328664, LOC9328422, LOC9327759, LOC9303181, LOC9305204